Organism: Inhella crocodyli. Proteins placed by automatic annotation (unreviewed entries).

Member: glycerol-3-phosphate dehydrogenase [NAD(P)(+)] (EC 1.1.1.94); glycerol-3-phosphate dehydrogenase (NAD(+)) (EC 1.1.1.8). Genes: gpsA (EOD73_06045, A0A3S2V5I8)
  sn-glycerol 3-phosphate + NAD(+) = dihydroxyacetone phosphate + NADH + H(+) [RHEA:11092]
  sn-glycerol 3-phosphate + NADP(+) = dihydroxyacetone phosphate + NADPH + H(+) [RHEA:11096]

Pathway: glycerophospholipid metabolism (membrane lipid metabolism) in Inhella crocodyli.
